N-acetylneuraminate metabolism in Streptomyces xiamenensis

Class: Amino-sugar metabolism. Proteins placed by automatic annotation (unreviewed entries).

Member: N-acylneuraminate cytidylyltransferase (EC 2.7.7.43). Genes: SXIM_34590 (A0A0F7FWB5)
  an N-acylneuraminate + CTP = a CMP-N-acyl-beta-neuraminate + diphosphate [RHEA:11344]
